Organism: Eucalyptus grandis
Source: MapMan bin assignment (MapMan 3, Phytozome 201)

Genes assigned to this bin (1):
- delta carotene

MapMan bin: secondary metabolism > isoprenoids > carotenoids > delta carotene
Identifier: 16.1.4.1006
Parent bin: secondary metabolism > isoprenoids > carotenoids
